L-lysine biosynthesis via DAP pathway in Pomacea canaliculata

Class: Amino-acid biosynthesis. Proteins placed by automatic annotation (unreviewed entries).

Sub-pathway: DL-2,6-diaminopimelate from LL-2,6-diaminopimelate
Step 1 of 1: diaminopimelate epimerase (EC 5.1.1.7). Genes: C0Q70_04962 (A0A2T7PJZ0)
  (2S,6S)-2,6-diaminopimelate = meso-2,6-diaminopimelate [RHEA:15393]
